# Cysteine and methionine metabolism - Lachnoclostridium phytofermentans
KEGG pathway cpy00270
Organism: Lachnoclostridium phytofermentans (Prokaryotes > Bacteria > Clostridia > Lachnoclostridium)
Genes are placed on KEGG's reference pathway by orthology. The organism may not use every step.
Class: Metabolism > Amino acid metabolism

Cysteine and methionine are sulfur-containing amino acids. Cysteine is synthesized from serine through different pathways in different organism groups. In bacteria and plants, cysteine is converted from serine (via acetylserine) by transfer of hydrogen sulfide. In animals, methionine-derived homocysteine is used as sulfur source and its condensation product with serine (cystathionine) is converted to cysteine. Cysteine is metabolized to pyruvate in multiple routes. Methionine is an essential amino acid, which animals cannot synthesize. In bacteria and plants, methionine is synthesized from aspartate. S-Adenosylmethionine (SAM), synthesized from methionine and ATP, is a methyl group donor in many important transfer reactions including DNA methylation for regulation of gene expression. SAM may also be used to regenerate methionine in the methionine salvage pathway.

Cysteine biosynthesis, serine => cysteine (module M00021, complete in this genome):
(1) L-Serine <=> O-Acetyl-L-serine. L-Serine + Acetyl-CoA <=> O-Acetyl-L-serine + CoA (R00586, EC 2.3.1.30). Catalysed by serine O-acetyltransferase: Cphy_3325.
(2) O-Acetyl-L-serine + Hydrogen sulfide => L-Cysteine. O-Acetyl-L-serine + Hydrogen sulfide <=> L-Cysteine + Acetate (R00897, EC 2.5.1.47). Catalysed by cysteine synthase: Cphy_0011, Cphy_1228.

Methionine biosynthesis, aspartate => homoserine => methionine (module M00017, partly present):
(1) L-Aspartate => 4-Phospho-L-aspartate. ATP + L-Aspartate <=> ADP + 4-Phospho-L-aspartate (R00480, EC 2.7.2.4). Catalysed by aspartate kinase: Cphy_2352, Cphy_3600.
(2) 4-Phospho-L-aspartate => L-Aspartate 4-semialdehyde. L-Aspartate 4-semialdehyde + Orthophosphate + NADP+ <=> 4-Phospho-L-aspartate + NADPH + H+ (R02291, EC 1.2.1.11). Catalysed by aspartate-semialdehyde dehydrogenase: Cphy_0426.
(3) L-Aspartate 4-semialdehyde <=> L-Homoserine. L-Homoserine + NAD+ <=> L-Aspartate 4-semialdehyde + NADH + H+ (R01773, EC 1.1.1.3). Catalysed by homoserine dehydrogenase: Cphy_3603. Alternatively: L-Homoserine + NADP+ <=> L-Aspartate 4-semialdehyde + NADPH + H+ (R01775, EC 1.1.1.3). Catalysed by homoserine dehydrogenase: Cphy_3603.
(4) L-Homoserine <=> O-Succinyl-L-homoserine. Succinyl-CoA + L-Homoserine <=> CoA + O-Succinyl-L-homoserine (R01777, EC 2.3.1.46). Catalysed by homoserine O-succinyltransferase/O-acetyltransferase: Cphy_2925.
(5) O-Succinyl-L-homoserine => L-Cystathionine. Reaction R03260. No gene is listed for this step.
(6) From the product of step 3: L-Homoserine => O-Phospho-L-homoserine. Reaction R01771. No gene is listed for this step.
(7) O-Phospho-L-homoserine => L-Cystathionine. Reaction R13363. No gene is listed for this step.
(8) L-Cystathionine => L-Homocysteine. L-Cystathionine + H2O <=> L-Homocysteine + Ammonia + Pyruvate (R01286, EC 4.4.1.13). Catalysed by cysteine-S-conjugate beta-lyase: Cphy_1227; cysteine-S-conjugate beta-lyase: Cphy_0455.
(9) L-Homocysteine => L-Methionine. 5-Methyltetrahydrofolate + L-Homocysteine <=> Tetrahydrofolate + L-Methionine (R00946, EC 2.1.1.13). Catalysed by 5-methyltetrahydrofolate--homocysteine methyltransferase: Cphy_3258.

Cysteine biosynthesis, methionine => cysteine (module M00609, partly present):
(1) L-Methionine => S-Adenosyl-L-methionine. Orthophosphate + Diphosphate + S-Adenosyl-L-methionine <=> ATP + L-Methionine + H2O (R00177, EC 2.5.1.6). Catalysed by S-adenosylmethionine synthetase: Cphy_3874.
(2) S-Adenosyl-L-methionine => S-Adenosyl-L-homocysteine. Reaction R10404. No gene is listed for this step.
(3) S-Adenosyl-L-homocysteine => S-Ribosyl-L-homocysteine. S-Adenosyl-L-homocysteine + H2O <=> S-Ribosyl-L-homocysteine + Adenine (R00194, EC 3.2.2.9). Catalysed by adenosylhomocysteine nucleosidase: Cphy_3729.
(4) S-Ribosyl-L-homocysteine => L-Homocysteine. S-Ribosyl-L-homocysteine <=> (S)-4,5-Dihydroxypentane-2,3-dione + L-Homocysteine (R01291, EC 4.4.1.21). Catalysed by S-ribosylhomocysteine lyase: Cphy_0889.
(5) L-Homocysteine => L-Cystathionine. Reaction R10305. No gene is listed for this step.
(6) L-Cystathionine <=> L-Cysteine. Reaction R01001. No gene is listed for this step.

Further reactions:
- S-Adenosylmethioninamine => 5'-Methylthioadenosine. S-Adenosylmethioninamine + Putrescine <=> 5'-Methylthioadenosine + Spermidine (R01920, EC 2.5.1.16). Catalysed by spermidine synthase: Cphy_3054.
- 5'-Methylthioadenosine => 5-Methylthio-D-ribose. 5'-Methylthioadenosine + H2O <=> Adenine + 5-Methylthio-D-ribose (R01401, EC 3.2.2.9). Catalysed by adenosylhomocysteine nucleosidase: Cphy_3729.
- 5'-Methylthioadenosine => S-Methyl-5-thio-D-ribose 1-phosphate. 5'-Methylthioadenosine + Orthophosphate <=> Adenine + S-Methyl-5-thio-D-ribose 1-phosphate (R01402, EC 2.4.2.28). Catalysed by purine-nucleoside/S-methyl-5'-thioadenosine phosphorylase / adenosine deaminase: Cphy_2397.
- S-Methyl-5-thio-D-ribose 1-phosphate <=> S-Methyl-5-thio-D-ribulose 1-phosphate (R04420, EC 5.3.1.23). Catalysed by methylthioribose-1-phosphate isomerase: Cphy_2033.
- S-Adenosyl-L-methionine => S-Adenosyl-L-homocysteine. S-Adenosyl-L-methionine + DNA cytosine <=> S-Adenosyl-L-homocysteine + 5-Methylcytosine in DNA (R04858, EC 2.1.1.37). Catalysed by DNA (cytosine-5)-methyltransferase 1: Cphy_2924.
- Methanethiol => L-Methionine. O-Acetyl-L-homoserine + Methanethiol <=> L-Methionine + Acetate (R00651, EC 2.5.1.49). Catalysed by O-acetylhomoserine (thiol)-lyase: Cphy_0010, Cphy_2760.
- 5'-Methylthioadenosine => 5'-S-Methyl-5'-thioinosine. 5'-Methylthioadenosine + H2O <=> 5'-S-Methyl-5'-thioinosine + Ammonia (R09660, EC 3.5.4.31). Catalysed by 5-methylthioadenosine/S-adenosylhomocysteine deaminase: Cphy_2038.
- S-Inosyl-L-homocysteine => S-Adenosyl-L-homocysteine. S-Adenosyl-L-homocysteine + H2O <=> S-Inosyl-L-homocysteine + Ammonia (R00193, EC 3.5.4.28). Catalysed by 5-methylthioadenosine/S-adenosylhomocysteine deaminase: Cphy_2038.
- L-Homoserine => O-Acetyl-L-homoserine. Acetyl-CoA + L-Homoserine <=> CoA + O-Acetyl-L-homoserine (R01776, EC 2.3.1.31). Catalysed by homoserine O-succinyltransferase/O-acetyltransferase: Cphy_2925.
- O-Acetyl-L-homoserine => L-Homocysteine. O-Acetyl-L-homoserine + Hydrogen sulfide <=> L-Homocysteine + Acetate (R01287, EC 2.5.1.49). Catalysed by O-acetylhomoserine (thiol)-lyase: Cphy_0010, Cphy_2760.
- O-Acetyl-L-homoserine => L-Homocysteine. O-Acetyl-L-homoserine + Thiosulfate + Thioredoxin + H+ <=> L-Homocysteine + Sulfite + Thioredoxin disulfide + Acetate (R02026). Catalysed by O-acetylhomoserine (thiol)-lyase: Cphy_0010, Cphy_2760.
- 2-Oxobutanoate <=> (S)-2-Aminobutanoate. (S)-2-Aminobutanoate + 2-Oxoglutarate <=> 2-Oxobutanoate + L-Glutamate (R10991, EC 2.6.1.42). Catalysed by branched-chain amino acid aminotransferase: Cphy_0537.
- L-Cysteine <=> Pyruvate. L-Cysteine + H2O <=> Hydrogen sulfide + Pyruvate + Ammonia (R00782, EC 4.4.1.13). Catalysed by cysteine-S-conjugate beta-lyase: Cphy_1227; cysteine-S-conjugate beta-lyase: Cphy_0455.
- 3-Sulfino-L-alanine => 3-Sulfinylpyruvate. 3-Sulfino-L-alanine + 2-Oxoglutarate <=> 3-Sulfinylpyruvate + L-Glutamate (R02619, EC 2.6.1.1). Catalysed by aspartate aminotransferase: Cphy_3530.
- Mercaptopyruvate => 3-Mercaptolactate. 3-Mercaptolactate + NAD+ <=> Mercaptopyruvate + NADH + H+ (R03104, EC 1.1.1.27). Catalysed by L-lactate dehydrogenase: Cphy_1117, Cphy_1232.
- L-Cysteine <=> Mercaptopyruvate. L-Cysteine + 2-Oxoglutarate <=> Mercaptopyruvate + Glutamate (R00896, EC 2.6.1.1). Catalysed by aspartate aminotransferase: Cphy_3530.
- L-Cysteate <=> 3-Sulfopyruvate. L-Cysteate + 2-Oxoglutarate <=> 3-Sulfopyruvate + L-Glutamate (R02433, EC 2.6.1.1). Catalysed by aspartate aminotransferase: Cphy_3530.
- L-Cystine => Thiocysteine. L-Cystine + H2O <=> Pyruvate + Ammonia + Thiocysteine (R02408, EC 4.4.1.13). Catalysed by cysteine-S-conjugate beta-lyase: Cphy_1227; cysteine-S-conjugate beta-lyase: Cphy_0455.
- L-Serine => Dehydroalanine. L-Serine <=> Dehydroalanine + H2O (R00590, EC 4.3.1.17). Catalysed by L-serine dehydratase: Cphy_1459, Cphy_1460, Cphy_3112.
- O-Phospho-L-serine <=> 3-Phosphonooxypyruvate. O-Phospho-L-serine + 2-Oxoglutarate <=> 3-Phosphonooxypyruvate + L-Glutamate (R04173, EC 2.6.1.52). Catalysed by phosphoserine aminotransferase: Cphy_3383.
- 3-Phosphonooxypyruvate <=> 3-Phospho-D-glycerate. 3-Phospho-D-glycerate + NAD+ <=> 3-Phosphonooxypyruvate + NADH + H+ (R01513, EC 1.1.1.95). Catalysed by D-3-phosphoglycerate dehydrogenase / 2-oxoglutarate reductase: Cphy_1465, Cphy_3382.
- O-Phospho-L-serine => L-Cysteine. O-Phospho-L-serine + Hydrogen sulfide <=> L-Cysteine + Orthophosphate (R07274, EC 2.5.1.47). Catalysed by cysteine synthase: Cphy_0011, Cphy_1228.
- L-Methionine S-oxide => L-Methionine. L-Methionine + Thioredoxin disulfide + H2O <=> L-Methionine S-oxide + Thioredoxin (R02025, EC 1.8.4.14). Catalysed by L-methionine (R)-S-oxide reductase: Cphy_2019.

Modules complete in this genome:
- Cysteine biosynthesis, serine => cysteine (M00021)
